BTN3A1: predicted functional interactions
Reactome functional interaction network. Organism: Homo sapiens.

BTN3A1 has a predicted functional interaction (classifier score) with BTN3A2 (0.95), BTN3A3 (0.96), PSMB9 (0.88).